L-histidine degradation into L-glutamate in Agrilus planipennis

Class: Amino-acid degradation. Proteins placed by automatic annotation (unreviewed entries).

Sub-pathway: N-formimidoyl-L-glutamate from L-histidine
Step 1 of 3: histidine ammonia-lyase (EC 4.3.1.3). Genes: LOC108735428 (A0A1W4WQY5)
  L-histidine = trans-urocanate + NH4(+) [RHEA:21232]
